One subsystem of pAo (panAsp-GEM), a genome-scale metabolic model of Aspergillus oryzae: 4 reactions and 9 genes.

reaction | equation | compartment | EC | gene rule | PMID
Tyrosinase | oxygen + L-tyrosine => L-dopaquinone + H2O | extracellular | 1.14.18.1 | cluster_10473 or cluster_12676 or cluster_5411 or cluster_5521 | -
Tyrosinase | oxygen + L-tyrosine => L-dopaquinone + H2O | cytoplasm | 1.14.18.1 | cluster_1103 or cluster_12676 or cluster_3325 or cluster_3446 or cluster_6225 or cluster_7055 | -
Spontaneous conversion | L-dopaquinone => 2,3-dihydroxyindole | cytoplasm | - | - | -
Spontaneous conversion | 2,3-dihydroxyindole => melanins | cytoplasm | - | - | -

Genes: cluster_10473, cluster_12676, cluster_5411, cluster_5521, cluster_1103, cluster_3325, cluster_3446, cluster_6225, cluster_7055

Subsystem: Melanin biosynthesis